Flavone and flavonol biosynthesis - Musa acuminata (dessert banana)
KEGG pathway mus00944
Organism: Musa acuminata (dessert banana) (Eukaryotes > Plants > Monocots > Banana family)
Genes are placed on KEGG's reference pathway by orthology. The organism may not use every step.
Class: Metabolism > Biosynthesis of other secondary metabolites

Reactions
* Apigenin => Luteolin. Apigenin + [Reduced NADPH---hemoprotein reductase] + Oxygen <=> Luteolin + [Oxidized NADPH---hemoprotein reductase] + H2O (R06537, EC 1.14.14.81, 1.14.14.82). Catalysed by flavonoid 3'-monooxygenase: 103979831; flavonoid 3',5'-hydroxylase: 103973791, 103974749, 103998211, 103993499, 103993746, 103970890, 103971552, 104000770, 108951142.
* Kaempferol => Quercetin. Kaempferol + [Reduced NADPH---hemoprotein reductase] + Oxygen <=> Quercetin + [Oxidized NADPH---hemoprotein reductase] + H2O (R06538, EC 1.14.14.81, 1.14.14.82). Catalysed by flavonoid 3'-monooxygenase: 103979831; flavonoid 3',5'-hydroxylase: 103973791, 103974749, 103998211, 103993499, 103993746, 103970890, 103971552, 104000770, 108951142.
* Isoquercitrin => Rutin. Isoquercitrin + UDP-L-rhamnose <=> Rutin + UDP (R04900, EC 2.4.1.159). Catalysed by flavonol-3-O-glucoside L-rhamnosyltransferase: 103997158.
* Quercetin => Myricetin. Quercetin + [Reduced NADPH---hemoprotein reductase] + Oxygen <=> Myricetin + [Oxidized NADPH---hemoprotein reductase] + H2O (R10258, EC 1.14.14.81). Catalysed by flavonoid 3',5'-hydroxylase: 103973791, 103974749, 103998211, 103993499, 103993746, 103970890, 103971552, 104000770, 108951142.
* Kaempferol 3-O-glucoside => Kaempferol-3-O-rutinoside. Kaempferol 3-O-glucoside + UDP-L-rhamnose <=> Kaempferol-3-O-rutinoside + UDP (R12046, EC 2.4.1.159). Catalysed by flavonol-3-O-glucoside L-rhamnosyltransferase: 103997158.
